Organism: Methyloprofundus sedimenti. Proteins placed by automatic annotation (unreviewed entries).

Sub-pathway: dimethylallyl diphosphate from (2E)-4-hydroxy-3-methylbutenyl diphosphate
Step 1 of 1: 4-hydroxy-3-methylbut-2-enyl diphosphate reductase (EC 1.17.7.4). Genes: ispH (AU255_03465, A0A1V8M5W8)
  isopentenyl diphosphate + 2 oxidized [2Fe-2S]-[ferredoxin] + H2O = (2E)-4-hydroxy-3-methylbut-2-enyl diphosphate + 2 reduced [2Fe-2S]-[ferredoxin] + 2 H(+) [RHEA:24488]
  dimethylallyl diphosphate + 2 oxidized [2Fe-2S]-[ferredoxin] + H2O = (2E)-4-hydroxy-3-methylbut-2-enyl diphosphate + 2 reduced [2Fe-2S]-[ferredoxin] + 2 H(+) [RHEA:24825]

Pathway: dimethylallyl diphosphate biosynthesis (isoprenoid biosynthesis) in Methyloprofundus sedimenti.
